Lipoprotein biosynthesis (diacylglyceryl transfer) in Massilia timonae CCUG 45783

Class: Protein modification. Proteins placed by automatic annotation (unreviewed entries).

Member: phosphatidylglycerol--prolipoprotein diacylglyceryl transferase (EC 2.5.1.145). Genes: lgt (HMPREF9710_01746, K9DWK1)
  L-cysteinyl-[prolipoprotein] + a 1,2-diacyl-sn-glycero-3-phospho-(1'-sn-glycerol) = an S-1,2-diacyl-sn-glyceryl-L-cysteinyl-[prolipoprotein] + sn-glycerol 1-phosphate + H(+) [RHEA:56712]
